# RNA biosynthesis > RNA polymerase II-dependent transcription > transcription co-activation > SAGA complex > SPT recruitment module > component ADA1

Organism: Cucumis sativus
Source: MapMan bin assignment (MapMan store resource 536)

Genes assigned to this bin (3):
- csav3_2g031400
- csav3_3g047090
- csav3_4g000450

Identifier: 15.3.4.3.3.2
Parent bin: RNA biosynthesis > RNA polymerase II-dependent transcription > transcription co-activation > SAGA complex > SPT recruitment module
